# Cellular respiration > oxidative phosphorylation > ATP synthase complex > membrane MF0 subcomplex > subunit g

Organism: Arabidopsis thaliana
Source: MapMan bin assignment (PLAZA 5.0)

Genes assigned to this bin (3):
- AT2G19680 (Mitochondrial ATP synthase subunit G protein)
- AT4G26210 (Mitochondrial ATP synthase subunit G protein)
- AT4G29480 (Mitochondrial ATP synthase subunit G protein)

Identifier: 2.4.6.1.5
Parent bin: Cellular respiration > oxidative phosphorylation > ATP synthase complex > membrane MF0 subcomplex
